L-proline biosynthesis in Micromonospora marina

Class: Amino-acid biosynthesis. Proteins placed by automatic annotation (unreviewed entries).

Sub-pathway: L-glutamate 5-semialdehyde from L-glutamate
Step 1 of 2: glutamate 5-kinase (EC 2.7.2.11). Genes: proB (GA0070215_101415, A0A1C4UDN8)
  L-glutamate + ATP = L-glutamyl 5-phosphate + ADP [RHEA:14877]
Step 2 of 2: glutamate-5-semialdehyde dehydrogenase (EC 1.2.1.41). Genes: proA (GA0070215_101416, A0A1C4UDK9)
  L-glutamate 5-semialdehyde + phosphate + NADP(+) = L-glutamyl 5-phosphate + NADPH + H(+) [RHEA:19541]

Sub-pathway: L-proline from L-glutamate 5-semialdehyde
Step 1 of 1: pyrroline-5-carboxylate reductase (EC 1.5.1.2). Genes: proC (GA0070215_1265, A0A1C5A9C9)
  L-proline + NAD(+) = (S)-1-pyrroline-5-carboxylate + NADH + 2 H(+) [RHEA:14105]
  L-proline + NADP(+) = (S)-1-pyrroline-5-carboxylate + NADPH + 2 H(+) [RHEA:14109]

Not placed at a step:
Other members. Genes: GA0070215_10160 (A0A1C4TXT7)
